TMEM191A
Organism: Homo sapiens
Evidence: text mining, prediction, high-throughput screens or automatic expansion of pathway diagrams; not curated as such by hand
Identifier: Q9H0A3
Protein name: Transmembrane protein 191A

Text-mined or predicted regulation:
1. Transcription factors without a cited paper, each regulates transcription of TMEM191A: EGR1, TFAP2C, ZNF263 [PAZAR, DoRothEA confidence D]; RAD21 [ENCODE-proximal]

Intercellular roles and location: transmembrane, transmembrane predicted